# NCAN
Organism: Macaca mulatta

Receptors in cell-cell communication lists:
1. CNTN2: listed by ConnectomeDB2025; inferred from the human pair; PMID 8663515
2. L1CAM: listed by ConnectomeDB2025; inferred from the human pair; PMID 10934197
3. NCAM1: listed by ConnectomeDB2025; inferred from the human pair; PMID 29670169, 7513709
4. NRCAM: listed by ConnectomeDB2025; inferred from the human pair; PMID 7513709